Pentose phosphate pathway in Neptunomonas concharum JCM17730

Genome GCF_008630635.1 (Gammaproteobacteria); 4 of 8 orthologous groups present.

- Rpe, Ribulose-5-phosphate 3-epimerase (COG0036; EC 5.1.3.1): F0U83_RS03830 (WP_138986607.1, 227 aa)
- RpiA, Ribose 5-phosphate isomerase A (COG0120; EC 5.3.1.6): F0U83_RS16170 (WP_138988058.1, 223 aa)
- TktA, Transketolase (COG0021; EC 2.2.1.1): F0U83_RS01510 (WP_138986189.1, 664 aa)
- TalB, Transaldolase (COG0176; EC 2.2.1.2): F0U83_RS05135 (WP_138988843.1, 317 aa)
Not found in this genome: Zwf (COG0364), Pgl (COG0363), Gnd (COG0362), RpiB (COG0698)
